Organism: Leishmania panamensis. Proteins placed by automatic annotation (unreviewed entries).

Sub-pathway: L-glutamate from L-proline
Step 2 of 2: L-glutamate gamma-semialdehyde dehydrogenase (EC 1.2.1.88). Genes: LPMP_030190 (A0A088RHA4)
  L-glutamate 5-semialdehyde + NAD(+) + H2O = L-glutamate + NADH + 2 H(+) [RHEA:30235]

Pathway: L-proline degradation into L-glutamate (amino-acid degradation) in Leishmania panamensis.
